Organism: Candidatus Accumulibacter adjunctus. Proteins placed by automatic annotation (unreviewed entries).

Sub-pathway: L-cysteine from L-serine
Step 2 of 2: cysteine synthase (EC 2.5.1.47). Genes: cysM (AW08_03464, A0A011NKH8), cysK (AW08_03016, A0A011NMH7)
  O-acetyl-L-serine + hydrogen sulfide = L-cysteine + acetate [RHEA:14829]

Pathway: L-cysteine biosynthesis (amino-acid biosynthesis) in Candidatus Accumulibacter adjunctus.
